Thiamine diphosphate biosynthesis in Podarcis muralis

Class: Cofactor biosynthesis. Proteins placed by automatic annotation (unreviewed entries).

Sub-pathway: thiamine diphosphate from thiamine
Step 1 of 1. Genes: TPK1 (A0A670JRJ9)
  thiamine + UTP = thiamine diphosphate + UMP + H(+) [RHEA:79423]
